Organism: Elaeis guineensis
Source: MapMan bin assignment (PLAZA 5.0)

Component eIF3a (2):
p5.00_sc00056_p0022 p5.00_sc00009_p0139

Component eIF3j (1):
p5.00_sc00088_p0008

Component eIF3k (1):
p5.00_sc00035_p0137

Component eIF3l (2):
p5.00_sc00001_p0412, p5.00_sc00050_p0132

Component eIF3m (2):
p5.00_sc00095_p0010, p5.00_sc00151_p0056

Component eIF3b (2):
p5.00_sc00002_p0121, p5.00_sc00023_p0219

Component eIF3c (2):
p5.00_sc00019_p0135, p5.00_sc00042_p0031

Component eIF3d (2):
p5.00_sc00008_p0316, p5.00_sc00167_p0057

Component eIF3e (2):
p5.00_sc00086_p0045 p5.00_sc00189_p0035

Component eIF3f (1):
p5.00_sc00084_p0037

Component eIF3g (3):
p5.00_sc00099_p0009, p5.00_sc00069_p0008, p5.00_sc00042_p0047

Component eIF3h (2):
p5.00_sc00082_p0015, p5.00_sc00157_p0012

MapMan bin: Protein biosynthesis > translation initiation > Pre-Initiation Complex (PIC) module > eIF3 mRNA-to-PIC binding complex
Identifier: 17.4.1.3
Parent bin: Protein biosynthesis > translation initiation > Pre-Initiation Complex (PIC) module
Child terms with annotated genes: Protein biosynthesis > translation initiation > Pre-Initiation Complex (PIC) module > eIF3 mRNA-to-PIC binding complex > component eIF3a (2); Protein biosynthesis > translation initiation > Pre-Initiation Complex (PIC) module > eIF3 mRNA-to-PIC binding complex > component eIF3j (1); Protein biosynthesis > translation initiation > Pre-Initiation Complex (PIC) module > eIF3 mRNA-to-PIC binding complex > component eIF3k (1); Protein biosynthesis > translation initiation > Pre-Initiation Complex (PIC) module > eIF3 mRNA-to-PIC binding complex > component eIF3l (2); Protein biosynthesis > translation initiation > Pre-Initiation Complex (PIC) module > eIF3 mRNA-to-PIC binding complex > component eIF3m (2); Protein biosynthesis > translation initiation > Pre-Initiation Complex (PIC) module > eIF3 mRNA-to-PIC binding complex > component eIF3b (2); Protein biosynthesis > translation initiation > Pre-Initiation Complex (PIC) module > eIF3 mRNA-to-PIC binding complex > component eIF3c (2); Protein biosynthesis > translation initiation > Pre-Initiation Complex (PIC) module > eIF3 mRNA-to-PIC binding complex > component eIF3d (2); Protein biosynthesis > translation initiation > Pre-Initiation Complex (PIC) module > eIF3 mRNA-to-PIC binding complex > component eIF3e (2); Protein biosynthesis > translation initiation > Pre-Initiation Complex (PIC) module > eIF3 mRNA-to-PIC binding complex > component eIF3f (1); Protein biosynthesis > translation initiation > Pre-Initiation Complex (PIC) module > eIF3 mRNA-to-PIC binding complex > component eIF3g (3); Protein biosynthesis > translation initiation > Pre-Initiation Complex (PIC) module > eIF3 mRNA-to-PIC binding complex > component eIF3h (2)
